Pathway: Nitrotoluene degradation - Eggerthella lenta
KEGG pathway ele00633
Organism: Eggerthella lenta (Prokaryotes > Bacteria > Actinomycetota > Eggerthella)
Derived from the reference map by orthology, which does not show that the pathway is active here.
Class: Metabolism > Xenobiotics biodegradation and metabolism

Reactions:
- 2,4-Diamino-6-nitrotoluene <=> 2,4-Diamino-6-hydroxylaminotoluene (R08034, EC 1.12.99.6, 1.2.7.1). Catalysed by pyruvate ferredoxin oxidoreductase alpha subunit: Elen_0417; pyruvate ferredoxin oxidoreductase beta subunit: Elen_0418; pyruvate ferredoxin oxidoreductase gamma subunit: Elen_0416; hydrogenase small subunit: Elen_1275.

Compounds on the reference map, across all species:
4-Cresol; (S)-Methylmalonate semialdehyde; 2,4-Dinitrotoluene; 2,4-Diaminotoluene; Trinitrotoluene; 4-Hydroxylamino-2,6-dinitrotoluene; 2-Hydroxylamino-4,6-dinitrotoluene; 4-Amino-2,6-dinitrotoluene; 2-Amino-4,6-dinitrotoluene; 2,4-Diamino-6-nitrotoluene; 2,6-Diamino-4-nitrotoluene; 2-Amino-4-nitrotoluene; 2,4-Diamino-6-hydroxylaminotoluene; 2,4,6-Triaminotoluene; 2,4,6-Trihydroxytoluene; 2,4-Dihydroxylamino-6-nitrotoluene; 4-Amino-2-hydroxylamino-6-nitrotoluene; 4,4',6,6'-Tetranitro-2,2'-azoxytoluene; 2,4',6,6'-Tetranitro-2',4-azoxytoluene; 2,2',6,6'-Tetranitro-4,4'-azoxytoluene; 2-Amino-5-hydroxyl-4-hydroxylamino-6-nitrotoluene; 4-Acetamido-2-amino-6-nitrotoluene; 4-Methyl-5-nitrocatechol; 2-Hydroxy-5-methylquinone; 2,4,5-Trihydroxytoluene; cis,cis-2,4-Dihydroxy-5-methyl-6-oxo-2,4-hexadienoate; 4-Amino-2-nitrotoluene

Related pathways:
- Valine, leucine and isoleucine degradation
